D-Amino acid metabolism - Archaeoglobus sulfaticallidus
KEGG pathway ast00470
Organism: Archaeoglobus sulfaticallidus (Prokaryotes > Archaea > Methanobacteriota > Archaeoglobus)
Genes are placed on KEGG's reference pathway by orthology. The organism may not use every step.
Class: Metabolism > Metabolism of other amino acids

## Reactions
- L-Arginine <=> D-Arginine (R00567, EC 5.1.1.10). Catalysed by amino-acid racemase: Asulf_01687.
- L-Glutamine <=> D-Glutamine (R00579, EC 5.1.1.10). Catalysed by amino-acid racemase: Asulf_01687.
- D-Glutamine => D-Glutamate. D-Glutamine + H2O <=> D-Glutamate + Ammonia (R01579, EC 3.5.1.2). Catalysed by phosphoribosylformylglycinamidine synthase subunit PurQ / glutaminase: Asulf_01774.
- N-Acetyl-D-glutamate <=> N-Acetyl-L-glutamate (R13097, EC 5.1.1.25). Catalysed by L-Ala-D/L-Glu epimerase / N-acetyl-D-glutamate racemase: Asulf_02044.
- L-Serine <=> D-Serine (R00589, EC 5.1.1.10). Catalysed by amino-acid racemase: Asulf_01687.
- L-Ornithine <=> D-Ornithine (R00672, EC 5.1.1.10). Catalysed by amino-acid racemase: Asulf_01687.
- L-Cysteine <=> D-Cysteine (R00903, EC 5.1.1.10). Catalysed by amino-acid racemase: Asulf_01687.
- LL-2,6-Diaminoheptanedioate <=> meso-2,6-Diaminoheptanedioate (R02735, EC 5.1.1.7). Catalysed by diaminopimelate epimerase: Asulf_00161.
- meso-2,6-Diaminoheptanedioate => L-Lysine. meso-2,6-Diaminoheptanedioate <=> L-Lysine + CO2 (R00451, EC 4.1.1.20). Catalysed by diaminopimelate decarboxylase: Asulf_01767.
- L-Lysine <=> D-Lysine (R00460, EC 5.1.1.10). Catalysed by amino-acid racemase: Asulf_01687.
